One subsystem of KBase model GCF_000993805.1, a genome-scale metabolic model of Infirmifilum uzonense: 4 reactions.
The model file names no subsystems; reactions are grouped by the subsystem or pathway that their identifiers have in BiGG, VMH, KEGG or MetaCyc, so a group may be only a fragment of its pathway.

1. L-tyrosine ammonia-lyase (trans-p-hydroxycinnamate-forming), EC 4.3.1.23, 4.3.1.25
   NH3 + 4-Coumarate → L-Tyrosine  (cytosol)

2. 3-fumarylpyruvate fumarylhydrolase, EC 3.7.1.-, 3.7.1.20, 3.7.1.5
   Pyruvate + H+ + Fumarate → H2O + 3-Fumarylpyruvate  (cytosol)

3. 3-Maleylpyruvate cis-trans-isomerase, EC 5.2.1.2, 5.2.1.4
   3-Fumarylpyruvate → Maleylpyruvate  (cytosol)

4. Gentisate:oxygen 1,2-oxidoreductase (decyclizing), EC 1.13.11.4
   H+ + Maleylpyruvate → O2 + Gentisate  (cytosol)

Subsystem: Tyrosine metabolism